Nitrate reduction (assimilation) in Algibacter luteus

Class: Nitrogen metabolism. Proteins placed by automatic annotation (unreviewed entries).

Other members. Genes: SAMN05216261_1954 (A0A1M6EFT0)
